EMBL GEMs Desulfosarcina cetonica JCM 12296: genome-scale metabolic model of Desulfosarcina cetonica JCM 12296
Built automatically with CarveMe from the RefSeq genome (Machado et al. 2018, PMID 30192979).

The model has 1510 reactions, 1168 metabolites and 715 genes. Metabolites by compartment: cytosol 817, periplasm 199, extracellular space 152.
The model file names no subsystems; reactions are grouped by the subsystem or pathway that their identifiers have in BiGG, VMH, KEGG or MetaCyc, so a group may be only a fragment of its pathway.

Subsystems (reactions, genes):
- Exchange and demand reactions: 155, 0
- Cofactor and Prosthetic Group Biosynthesis: 122, 93
- Glycerophospholipid metabolism: 112, 14
- Transport, Inner Membrane: 101, 54
- Cell Envelope Biosynthesis: 92, 37
- Nucleotide Salvage Pathway: 91, 54
- Transport, Outer Membrane Porin: 80, 5
- Lipopolysaccharide Biosynthesis / Recycling: 62, 22
- Transport: 51, 47
- Membrane Lipid Metabolism: 50, 33
- Alternate Carbon Metabolism: 46, 50
- Arginine and proline metabolism: 26, 23
- Transport, extracellular: 25, 14
- Inorganic Ion Transport and Metabolism: 25, 15
- Tyrosine, Tryptophan, and Phenylalanine Metabolism: 22, 25
- Transport, Outer Membrane: 21, 12
- Reactions with no subsystem: 21, 18
- Methionine Metabolism: 20, 9
- Glycolysis / Gluconeogenesis: 20, 28
- Purine and Pyrimidine Biosynthesis: 19, 16
- Oxidative Phosphorylation: 19, 19
- Valine, leucine, and isoleucine metabolism: 16, 10
- Aromatic Compound degradation: 16, 13
- Murein Recycling: 16, 15
- Histidine metabolism: 13, 12
- Energy Metabolism: 13, 21
- Amino acids and related molecules: 12, 8
- Vitamins and Cofactor Biosynthesis: 12, 10
- Threonine and Lysine Metabolism: 11, 10
- Amino Acid Metabolism: 10, 10
- Folate Metabolism: 10, 9
- Cysteine Metabolism: 9, 11
- Membrane Metabolism: 9, 2
- Murein Biosynthesis: 9, 7
- Nucleotides and nucleic acids: 8, 1
- Nitrogen metabolism: 7, 7
- Valine, leucine and isoleucine degradation: 7, 9
- Central Metabolism: 7, 5
- Lipids: 6, 6
- Citric Acid Cycle: 6, 6
- Alanine and Aspartate Metabolism: 6, 13
- NAD Metabolism: 6, 4
- 4 hydroxyphenylacetate catabolism: 5, 1
- Pyruvate metabolism: 5, 8
- Lysine metabolism: 5, 4
- Glycine and Serine Metabolism: 5, 5
- Nucleotide Metabolism: 4, 4
- Pyrimidine metabolism: 4, 4
- Pentose phosphate pathway: 4, 3
- Tyrosine metabolism: 3, 1
- Butanoate metabolism: 3, 1
- Fatty Acid Degradation: 3, 5
- Carbohydrates and related molecules: 3, 1
- Folate biosynthesis: 3, 1
- Fatty acid activation: 3, 4
- Fatty acid synthesis: 3, 2
- Fructose and mannose metabolism: 3, 4
- Glycine, serine and threonine metabolism: 3, 6
- Glutamate metabolism: 3, 4
- Glyoxylate and dicarboxylate metabolism: 3, 4
- Methylglyoxal Metabolism: 3, 4
- Propanoate metabolism: 2, 7
- Nucleotides: 2, 2
- Tryptophan metabolism: 2, 4
- Fatty Acid Metabolism: 2, 0
- Wood Ljungadhl Pathway: 2, 4
- Photosynthesis: 2, 1
- Mannitol Metabolism: 2, 1
- Biomass and maintenance functions: 2, 2
- Benzoate degradation: 1, 2
- Alternate Carbon, Butanediol Metabolism: 1, 3
- IMP Biosynthesis: 1, 0
- Stickland Reaction: 1, 1
- Glycerolipid metabolism: 1, 2
- beta-Alanine metabolism: 1, 0
- Alternate Carbon and Nitrogen source, Amines and Polyamines Metabolism: 1, 0
- Other function: 1, 1
- Other Amino Acid Metabolism: 1, 1
- Pyrimidine catabolism: 1, 1
- Phosphate and sulfur: 1, 0
- Membrane bioenergetics: 1, 1
- One carbon pool by folate: 1, 2
- Glucan Metabolism: 1, 0
- Glyoxylate Metabolism: 1, 0
- Glycine, serine, alanine, and threonine metabolism: 1, 1
- Hydrogen production: 1, 5
- Nitrite metabolism: 1, 1
- Terpenoid backbone biosynthesis: 1, 2
- Anaplerotic Reactions: 1, 1
- Fatty acid elongation: 1, 2
- Anaplerotic Pathway: 1, 3
- Inositol phosphate metabolism: 1, 1
- Sulfur metabolism: 1, 0
- Nicotinate and nicotinamide metabolism: 1, 1
- Other: 1, 0
- Nitrate Reduction Pathway: 1, 0
- TCA cycle: 1, 4
- Putative Transporters: 1, 1
- Redox Metabolism: 1, 1
- Secondary transporters: 1, 1
- Cofactor Metabolism: 1, 1
- Glycogen and sucrose metabolism: 1, 1
- SUCC transport: 1, 1
- Lipopolysaccharide biosynthesis: 1, 1
- Cofactor and Prosthetic Group Metabolism: 1, 3
- Thiamine metabolism: 1, 0

Biomass reaction Biomass reaction: 0.000215957 10-Formyltetrahydrofolate + 0.497466 L-Alanine + 0.000215957 S-Adenosyl-L-methionine + 0.286451 L-Arginine + 0.233442 L-Asparagine + 0.233442 L-Aspartate + 52.4155 ATP + 0.00504062 Calcium + 0.00504062 Chloride + 0.000557809 Coenzyme A + 9.68419e-05 Co2+ + 0.129292 CTP + 0.000686609 Cu2+ + 0.0886878 L-Cysteine + 0.0253397 DATP + 0.0261638 DCTP + 0.0261638 DGTP + 0.0253397 DTTP + 0.000215957 Flavin adenine dinucleotide oxidized + 0.00650293 Fe2+ + 0.00756142 Fe3+ + 0.254849 L-Glutamine + 0.254849 L-Glutamate + 0.59329 Glycine + 0.208303 GTP + 47.0666 H2O + 0.0917461 L-Histidine + 0.281354 L-Isoleucine + 0.189029 Potassium + 0.436303 L-Leucine + 0.332324 L-Lysine + 0.148832 L-Methionine + 0.00840103 Magnesium + 0.000215957 5,10-Methylenetetrahydrofolate + 0.000669178 Mn2+ + 9.68419e-05 Menaquinol 8 + 0.00177318 Nicotinamide adenine dinucleotide + 0.000432883 Nicotinamide adenine dinucleotide phosphate + 0.179414 L-Phenylalanine + 0.214074 L-Proline + 0.000215957 Pyridoxal 5'-phosphate + 0.000215957 Riboflavin + 0.208977 L-Serine + 0.004201 Sulfate + 0.000215957 5,6,7,8-Tetrahydrofolate + 0.000215957 Thiamine diphosphate + 0.245675 L-Threonine + 0.0550478 L-Tryptophan + 0.133541 L-Tyrosine + 0.0968419 Undecaprenyl-diphospho-N-acetylmuramoyl-(N-acetylglucosamine)-L-ala-D-glu-meso-2,6-diaminopimeloyl-D-ala-D-ala + 0.139553 UTP + 0.409798 L-Valine + 0.000330231 Zinc => 52.2462 ADP + 52.2462 H+ + 52.242 Phosphate + 0.749462 Diphosphate